Purine nucleoside salvage in Mycobacterium asiaticum

Class: Purine metabolism. Proteins placed by automatic annotation (unreviewed entries).

Member: purine-nucleoside phosphorylase (EC 2.4.2.1). Genes: A5636_25025 (A0A1A3N6L2)
  a purine 2'-deoxy-D-ribonucleoside + phosphate = a purine nucleobase + 2-deoxy-alpha-D-ribose 1-phosphate [RHEA:36431]
